FMN biosynthesis in Desulfallas thermosapovorans DSM 6562

Class: Cofactor biosynthesis. Proteins placed by automatic annotation (unreviewed entries).

Sub-pathway: FMN from riboflavin (ATP route)
Step 1 of 1: riboflavin kinase (EC 2.7.1.26); FAD synthase (EC 2.7.7.2). Genes: LX24_00171 (A0A5S5A0R5)
  riboflavin + ATP = FMN + ADP + H(+) [RHEA:14357]
  FMN + ATP + H(+) = FAD + diphosphate [RHEA:17237]
